Pentose phosphate pathway in Anatilimnocola aggregata ETA A8

Genome GCF_007747655.1 (Planctomycetota); 8 of 8 orthologous groups present.

- Zwf, Glucose-6-phosphate dehydrogenase (COG0364; EC 1.1.1.49): ETAA8_RS27080 (WP_145096107.1, 486 aa)
- Pgl, 6-phosphogluconolactonase (COG0363; EC 3.1.1.31): ETAA8_RS00695 (WP_145083405.1, 631 aa), ETAA8_RS15315 (WP_145089817.1, 247 aa), ETAA8_RS22890 (WP_145093841.1, 270 aa)
- Gnd, 6-phosphogluconate dehydrogenase (COG0362; EC 1.1.1.44): ETAA8_RS01945 (WP_145084109.1, 498 aa)
- Rpe, Ribulose-5-phosphate 3-epimerase (COG0036; EC 5.1.3.1): ETAA8_RS06715 (WP_238397695.1, 323 aa)
- RpiA, Ribose 5-phosphate isomerase A (COG0120; EC 5.3.1.6): ETAA8_RS16665 (WP_145090547.1, 240 aa)
- RpiB, Ribose 5-phosphate isomerase B (COG0698; EC 5.3.1.6): ETAA8_RS16905 (WP_145090687.1, 147 aa)
- TktA, Transketolase (COG0021; EC 2.2.1.1): ETAA8_RS09970 (WP_145087877.1, 688 aa)
- TalB, Transaldolase (COG0176; EC 2.2.1.2): ETAA8_RS21400 (WP_145093066.1, 347 aa)
